# Histidine metabolism - Acetobacter vaccinii
KEGG pathway acek00340
Organism: Acetobacter vaccinii (Prokaryotes > Bacteria > Alphaproteobacteria > Acetobacter)
The steps and any description are KEGG's general ones. This genome's genes are matched to them by orthology.
Only part of this genome's gene assignments is listed here.
Class: Metabolism > Amino acid metabolism

## Histidine biosynthesis, PRPP => histidine (module M00026, partly present)
1. 5-Phospho-alpha-D-ribose 1-diphosphate <=> 1-(5-Phospho-D-ribosyl)-ATP. 1-(5-Phospho-D-ribosyl)-ATP + Diphosphate <=> ATP + 5-Phospho-alpha-D-ribose 1-diphosphate (R01071, EC 2.4.2.17). Catalysed by ATP phosphoribosyltransferase regulatory subunit: FLP30_02340.
2. 1-(5-Phospho-D-ribosyl)-ATP => Phosphoribosyl-AMP. 1-(5-Phospho-D-ribosyl)-ATP + H2O <=> Phosphoribosyl-AMP + Diphosphate (R04035, EC 3.6.1.31). Catalysed by phosphoribosyl-ATP pyrophosphohydrolase: FLP30_06345.
3. Phosphoribosyl-AMP => 5-(5-Phospho-D-ribosylaminoformimino)-1-(5-phosphoribosyl)-imidazole-4-carboxamide. Phosphoribosyl-AMP + H2O <=> 5-(5-Phospho-D-ribosylaminoformimino)-1-(5-phosphoribosyl)-imidazole-4-carboxamide (R04037, EC 3.5.4.19). Catalysed by phosphoribosyl-AMP cyclohydrolase: hisI (FLP30_09925), hisI (FLP30_10615).
4. 5-(5-Phospho-D-ribosylaminoformimino)-1-(5-phosphoribosyl)-imidazole-4-carboxamide => N-(5'-Phospho-D-1'-ribulosylformimino)-5-amino-1-(5''-phospho-D-ribosyl)-4-imidazolecarboxamide. Reaction R04640.
5. N-(5'-Phospho-D-1'-ribulosylformimino)-5-amino-1-(5''-phospho-D-ribosyl)-4-imidazolecarboxamide => D-erythro-1-(Imidazol-4-yl)glycerol 3-phosphate. N-(5'-Phospho-D-1'-ribulosylformimino)-5-amino-1-(5''-phospho-D-ribosyl)-4-imidazolecarboxamide + L-Glutamine <=> D-erythro-1-(Imidazol-4-yl)glycerol 3-phosphate + 1-(5'-Phosphoribosyl)-5-amino-4-imidazolecarboxamide + L-Glutamate (R04558, EC 4.3.2.10). Catalysed by imidazole glycerol-phosphate synthase subunit HisF: hisF (FLP30_06340); imidazole glycerol-phosphate synthase subunit HisH: hisH (FLP30_06330).
6. D-erythro-1-(Imidazol-4-yl)glycerol 3-phosphate => 3-(Imidazol-4-yl)-2-oxopropyl phosphate. D-erythro-1-(Imidazol-4-yl)glycerol 3-phosphate <=> 3-(Imidazol-4-yl)-2-oxopropyl phosphate + H2O (R03457, EC 4.2.1.19). Catalysed by imidazoleglycerol-phosphate dehydratase: hisB (FLP30_06325).
7. 3-(Imidazol-4-yl)-2-oxopropyl phosphate <=> L-Histidinol phosphate. L-Histidinol phosphate + 2-Oxoglutarate <=> 3-(Imidazol-4-yl)-2-oxopropyl phosphate + L-Glutamate (R03243, EC 2.6.1.9). Catalysed by histidinol-phosphate aminotransferase: FLP30_07675.
8. L-Histidinol phosphate => L-Histidinol. L-Histidinol phosphate + H2O <=> L-Histidinol + Orthophosphate (R03013, EC 3.1.3.15). Catalysed by histidinol-phosphatase: hisN (FLP30_11910).
9. L-Histidinol => L-Histidinal. L-Histidinol + NAD+ <=> L-Histidinal + NADH + H+ (R03012, EC 1.1.1.23). Catalysed by histidinol dehydrogenase: hisD (FLP30_07940).
10. L-Histidinal => L-Histidine. L-Histidinal + H2O + NAD+ <=> L-Histidine + NADH + H+ (R01163, EC 1.1.1.23). Catalysed by histidinol dehydrogenase: hisD.

## Further reactions
* L-Glutamate + L-Cysteine => gamma-L-Glutamyl-L-cysteine. ATP + L-Glutamate + L-Cysteine <=> ADP + Orthophosphate + gamma-L-Glutamyl-L-cysteine (R00894, EC 6.3.2.2). Catalysed by glutamate---cysteine ligase: FLP30_09975.
